MapMan bin: Cell division > cytokinesis > preprophase microtubule organization > TON1-TRM-PP2A (TTP) preprophase band formation complex > component TON1
Species: Lotus japonicus
Database: MapMan bin assignment (MapMan store resource 543)
Identifier: 13.4.1.2.1
Parent bin: Cell division > cytokinesis > preprophase microtubule organization > TON1-TRM-PP2A (TTP) preprophase band formation complex

Genes assigned to this bin (1):
- lotjagi5g1v0361500
